L-tryptophan biosynthesis in Aeromicrobium phragmitis

Class: Amino-acid biosynthesis. Proteins placed by automatic annotation (unreviewed entries).

Sub-pathway: L-tryptophan from chorismate
Step 2 of 5: anthranilate phosphoribosyltransferase (EC 2.4.2.18). Genes: trpD (D9V41_08555, A0A3L8PL21)
  N-(5-phospho-beta-D-ribosyl)anthranilate + diphosphate = 5-phospho-alpha-D-ribose 1-diphosphate + anthranilate [RHEA:11768]
Step 4 of 5: indole-3-glycerol-phosphate synthase (EC 4.1.1.48). Genes: trpC (D9V41_08235, A0A3L8PL38)
  1-(2-carboxyphenylamino)-1-deoxy-D-ribulose 5-phosphate + H(+) = (1S,2R)-1-C-(indol-3-yl)glycerol 3-phosphate + CO2 + H2O [RHEA:23476]
Step 5 of 5: tryptophan synthase (EC 4.2.1.20). Genes: trpB (D9V41_08230, A0A3L8PKF5), trpA (D9V41_08225, A0A3L8PKH1)
  (1S,2R)-1-C-(indol-3-yl)glycerol 3-phosphate + L-serine = D-glyceraldehyde 3-phosphate + L-tryptophan + H2O [RHEA:10532]
